# Pyrimidine metabolism - Devosia rhizosphaerae
KEGG pathway dri00240
Organism: Devosia rhizosphaerae (Prokaryotes > Bacteria > Alphaproteobacteria > Devosia)
Genes are placed on KEGG's reference pathway by orthology. The organism may not use every step.
Only part of this genome's gene assignments is listed here.
Class: Metabolism > Nucleotide metabolism

## Pyrimidine deoxyribonucleotide biosynthesis, UDP => dTTP (module M00938, partly present)
Step 1: UDP => dUDP. Reaction R02018.
Step 2: dUDP <=> dUTP. ATP + dUDP <=> ADP + dUTP (R02331, EC 2.7.4.6). Catalysed by nucleoside-diphosphate kinase: ndk (QOV41_14260).
Step 3: dUTP => dUMP. dUTP + H2O <=> dUMP + Diphosphate (R02100, EC 3.6.1.23). Catalysed by dUTP diphosphatase: dut (QOV41_00160).
Step 4: dUMP => dTMP. Reaction R02101 or R06613.
Step 5: dTMP => dTDP. ATP + dTMP <=> ADP + dTDP (R02094, EC 2.7.4.9). Catalysed by dTMP kinase: tmk (QOV41_11010).
Step 6: dTDP <=> dTTP. ATP + dTDP <=> ADP + dTTP (R02093, EC 2.7.4.6). Catalysed by nucleoside-diphosphate kinase: ndk.

## Pyrimidine ribonucleotide biosynthesis, UMP => UDP/UTP,CDP/CTP (module M00052, partly present)
Step 1: UMP <=> UDP. ATP + UMP <=> ADP + UDP (R00158, EC 2.7.4.22). Catalysed by uridylate kinase: pyrH (QOV41_10795).
Step 2: UDP <=> UTP. ATP + UDP <=> ADP + UTP (R00156, EC 2.7.4.6). Catalysed by nucleoside-diphosphate kinase: ndk.
Step 3: UTP => CTP. Reaction R00571 or R00573.
Step 4: CTP <=> CDP. ATP + CDP <=> ADP + CTP (R00570, EC 2.7.4.6). Catalysed by nucleoside-diphosphate kinase: ndk.

## Further reactions
* 5,6-Dihydrouracil <=> 3-Ureidopropionate. 5,6-Dihydrouracil + H2O <=> 3-Ureidopropionate (R02269, EC 3.5.2.2). Catalysed by dihydropyrimidinase: hydA (QOV41_03340), hydA (QOV41_19640).
* (R)-5,6-Dihydrothymine <=> (R)-3-Ureidoisobutyrate. (R)-5,6-Dihydrothymine + H2O <=> (R)-3-Ureidoisobutyrate (R03055, EC 3.5.2.2). Catalysed by dihydropyrimidinase: hydA.
* L-Glutamine => Carbamoyl phosphate. 2 ATP + L-Glutamine + HCO3- + H2O <=> 2 ADP + Orthophosphate + L-Glutamate + Carbamoyl phosphate (R00575, EC 6.3.5.5). Catalysed by carbamoyl-phosphate synthase large subunit: carB (QOV41_06015); carbamoyl-phosphate synthase small subunit: carA (QOV41_06100).
* Orotate + 5-Phospho-alpha-D-ribose 1-diphosphate <=> Orotidine 5'-phosphate. Orotidine 5'-phosphate + Diphosphate <=> Orotate + 5-Phospho-alpha-D-ribose 1-diphosphate (R01870, EC 2.4.2.10). Catalysed by orotate phosphoribosyltransferase: pyrE (QOV41_13940).
* Orotidine 5'-phosphate => UMP. Orotidine 5'-phosphate <=> UMP + CO2 (R00965, EC 4.1.1.23). Catalysed by orotidine-5'-phosphate decarboxylase: pyrF (QOV41_00930).
* Uracil => UMP. UMP + Diphosphate <=> Uracil + 5-Phospho-alpha-D-ribose 1-diphosphate (R00966, EC 2.4.2.9). Catalysed by uracil phosphoribosyltransferase: upp (QOV41_18045).
* UMP => Uridine. UMP + H2O <=> Uridine + Orthophosphate (R00963, EC 3.1.3.5). Catalysed by 5'/3'-nucleotidase: surE (QOV41_11790).
* dUMP => dUDP. ATP + dUMP <=> ADP + dUDP (R02098, EC 2.7.4.9). Catalysed by dTMP kinase: tmk.
* dUMP => Deoxyuridine. dUMP + H2O <=> Deoxyuridine + Orthophosphate (R02102, EC 3.1.3.5). Catalysed by 5'/3'-nucleotidase: surE.
* Deoxyuridine <=> Uracil. Deoxyuridine + Orthophosphate <=> Uracil + 2-Deoxy-D-ribose 1-phosphate (R02484, EC 2.4.2.4). Catalysed by thymidine phosphorylase: deoA (QOV41_18055).
* dTMP => Thymidine. dTMP + H2O <=> Thymidine + Orthophosphate (R01569, EC 3.1.3.5). Catalysed by 5'/3'-nucleotidase: surE.
* Thymidine <=> Thymine + 2-Deoxy-D-ribose 1-phosphate. Thymidine + Orthophosphate <=> Thymine + 2-Deoxy-D-ribose 1-phosphate (R01570, EC 2.4.2.4). Catalysed by thymidine phosphorylase: deoA.
* dTTP => dTMP. dTTP + H2O <=> dTMP + Diphosphate (R11323, EC 3.6.1.9). Catalysed by nucleoside triphosphate diphosphatase: mazG (QOV41_11065).
* UTP => UMP. UTP + H2O <=> UMP + Diphosphate (R00662, EC 3.6.1.9). Catalysed by nucleoside triphosphate diphosphatase: mazG.
* CTP => CMP. CTP + H2O <=> CMP + Diphosphate (R00515, EC 3.6.1.9). Catalysed by nucleoside triphosphate diphosphatase: mazG.
* CMP => Cytidine. CMP + H2O <=> Cytidine + Orthophosphate (R00511, EC 3.1.3.5). Catalysed by 5'/3'-nucleotidase: surE.
* dCDP <=> dCTP. ATP + dCDP <=> ADP + dCTP (R02326, EC 2.7.4.6). Catalysed by nucleoside-diphosphate kinase: ndk.
* dCMP => Deoxycytidine. dCMP + H2O <=> Deoxycytidine + Orthophosphate (R01664, EC 3.1.3.5). Catalysed by 5'/3'-nucleotidase: surE.
* 2'-Deoxy-5-hydroxymethylcytidine-5'-diphosphate => 2'-Deoxy-5-hydroxymethylcytidine-5'-triphosphate. 2'-Deoxy-5-hydroxymethylcytidine-5'-diphosphate + ATP <=> 2'-Deoxy-5-hydroxymethylcytidine-5'-triphosphate + ADP (R00139, EC 2.7.4.6). Catalysed by nucleoside-diphosphate kinase: ndk.
* 3'-UMP => Uridine. 3'-UMP + H2O <=> Uridine + Orthophosphate (R01877, EC 3.1.3.6). Catalysed by 5'/3'-nucleotidase: surE.
* 3'-CMP => Cytidine. 3'-CMP + H2O <=> Cytidine + Orthophosphate (R02370, EC 3.1.3.6). Catalysed by 5'/3'-nucleotidase: surE.
